Organism: Candidatus Methanoperedens nitratireducens. Proteins placed by automatic annotation (unreviewed entries).

Sub-pathway: sulfite from sulfate
Step 1 of 3: sulfate adenylyltransferase (EC 2.7.7.4). Genes: sat (ANME2D_01438, A0A062V3X7), sat (MNV_1180028, A0A284VJI8)
  sulfate + ATP + H(+) = adenosine 5'-phosphosulfate + diphosphate [RHEA:18133]

Pathway: hydrogen sulfide biosynthesis (sulfur metabolism) in Candidatus Methanoperedens nitratireducens.
